Photobacterium_phosphoreum_S39_bc34_testmultiplegenomes (TheMEMOLab/SalmonMicrobialGenomeAtlas_SMGA): Nitrogen metabolism
Organism: Photobacterium phosphoreum
6 reactions and 9 genes.
The model file names no subsystems; reactions are grouped by the subsystem or pathway that their identifiers have in BiGG, VMH, KEGG or MetaCyc, so a group may be only a fragment of its pathway.

1. carbonate hydro lyase carbon dioxide forming, EC 4.2.1.1
   H+ + Bicarbonate ⇌ H2O + CO2  (cytosol)
   Genes: Photobacterium_phosphoreum_S39_bc34__testmultiplegenomes.RAST.CDS.2244 or Photobacterium_phosphoreum_S39_bc34__testmultiplegenomes.RAST.CDS.1623

2. ammonia NAD plus oxidoreductase, EC 1.7.1.10, 1.7.99.1
   H2O + Ammonium + NAD+ ⇌ 2 H+ + NADH + hdxlamn  (cytosol)
   Genes: Photobacterium_phosphoreum_S39_bc34__testmultiplegenomes.RAST.CDS.3155

3. NIRBD RXNc, EC 1.6.6.-, 1.7.1.15, 1.7.1.4
   5 H+ + 3 NADH + Nitrite → 2 H2O + Ammonium + 3 NAD+  (cytosol)
   Genes: (Photobacterium_phosphoreum_S39_bc34__testmultiplegenomes.RAST.CDS.1000 or Photobacterium_phosphoreum_S39_bc34__testmultiplegenomes.RAST.CDS.25) and Photobacterium_phosphoreum_S39_bc34__testmultiplegenomes.RAST.CDS.1004 and (Photobacterium_phosphoreum_S39_bc34__testmultiplegenomes.RAST.CDS.1001 or Photobacterium_phosphoreum_S39_bc34__testmultiplegenomes.RAST.CDS.26)

4. Nitrite reductase NADPH, EC 1.7.1.4
   5 H+ + 3 NADPH + Nitrite → 2 H2O + Ammonium + 3 NADP+  (cytosol)
   Genes: (Photobacterium_phosphoreum_S39_bc34__testmultiplegenomes.RAST.CDS.1000 or Photobacterium_phosphoreum_S39_bc34__testmultiplegenomes.RAST.CDS.25) or (Photobacterium_phosphoreum_S39_bc34__testmultiplegenomes.RAST.CDS.26 or Photobacterium_phosphoreum_S39_bc34__testmultiplegenomes.RAST.CDS.1001)

5. nitrous oxide NAD plus oxidoreductase, EC 1.7.1.14
   H+ + NADH + 2 Nitric oxide → H2O + NAD+ + Nitrous oxide  (cytosol)
   Genes: Photobacterium_phosphoreum_S39_bc34__testmultiplegenomes.RAST.CDS.4292

6. carbamate hydro lyase, EC 3.5.1.110, 4.2.1.104
   2 H+ + cbmt → CO2 + Ammonium  (cytosol)
   Genes: unknown gene